MapMan bin: Solute transport > channels > MIP family > plasma membrane intrinsic protein (PIP)
Species: Utricularia gibba
Database: MapMan bin assignment (PLAZA 5.0)
Identifier: 24.3.1.2
Parent bin: Solute transport > channels > MIP family

Genes assigned to this bin (8):
- unitig_26.g9700
- unitig_26.g9221
- unitig_8.g3799
- unitig_749.g14272
- unitig_578.g15715
- unitig_749.g13988
- unitig_22.g5351
- unitig_21.g20841
